One subsystem of EMBL GEMs Rhizobium alamii YR540, a genome-scale metabolic model of Rhizobium alamii YR540: 5 reactions and 13 genes.
The model file names no subsystems; reactions are grouped by the subsystem or pathway that their identifiers have in BiGG, VMH, KEGG or MetaCyc, so a group may be only a fragment of its pathway.

- H+ + D-Lactaldehyde + NADH ⇌ (R)-Propane-1,2-diol + NAD+ in the cytosol. Lacaldehyde reductase (R-propane-1,2-diol forming) (EC 1.1.1.77), encoded by WP_037095631.1.
- Dihydroxyacetone phosphate → Methylglyoxal + Phosphate in the cytosol. Methylglyoxal synthase (EC 4.2.3.3), encoded by WP_037095695.1 or WP_037100501.1 (can also be spontaneous).
- H+ + Methylglyoxal + NADPH → Acetol + NADP+ in the cytosol. Aldose reductase (methylglyoxal) (EC 1.1.1.-), encoded by WP_037095577.1 or WP_037099237.1 or WP_037099478.1 or WP_037101858.1 or WP_051942466.1.
- Reduced glutathione + Methylglyoxal → (R)-S-Lactoylglutathione in the cytosol. Lactoylglutathione lyase (EC 4.4.1.5), encoded by WP_007827435.1 or WP_037095414.1 or WP_037101076.1.
- H2O + (R)-S-Lactoylglutathione → Reduced glutathione + H+ + D-Lactate in the cytosol. Hydroxyacylglutathione hydrolase (EC 3.1.2.6), encoded by WP_037099993.1 or WP_037103081.1.

Subsystem: Methylglyoxal Metabolism